A KEGG organism pathway
Organism: Stappia indica (Prokaryotes > Bacteria > Alphaproteobacteria > Stappia)
The steps and any description are KEGG's general ones. This genome's genes are matched to them by orthology.

## Reactions
L-Selenocysteine => L-Alanine + Hydrogen selenide. L-Selenocysteine + Reduced acceptor <=> Hydrogen selenide + L-Alanine + Acceptor (R03599, EC 4.4.1.16). Catalysed by cysteine desulfurase / selenocysteine lyase: sufS (GH266_02540), GH266_02525.
Selenate => Adenylyl selenate. ATP + Selenate <=> Diphosphate + Adenylyl selenate (R04929, EC 2.7.7.4). Catalysed by bifunctional enzyme CysN/CysC: cysN (GH266_22315), cysN (GH266_22410); sulfate adenylyltransferase subunit 2: cysD (GH266_22310), cysD (GH266_22405).
L-Selenocysteine => L-Selenocystathionine. O-Phosphorylhomoserine + L-Selenocysteine <=> L-Selenocystathionine + Orthophosphate (R04944, EC 2.5.1.48). Catalysed by cystathionine gamma-synthase: GH266_00105.
L-Selenocystathionine => Selenohomocysteine. L-Selenocystathionine + H2O <=> Selenohomocysteine + Ammonia + Pyruvate (R04941, EC 4.4.1.13). Catalysed by cysteine-S-conjugate beta-lyase: metC (GH266_02625).
Selenohomocysteine => L-Selenomethionine. Selenohomocysteine + 5-Methyltetrahydropteroyltri-L-glutamate <=> L-Selenomethionine + Tetrahydropteroyltri-L-glutamate (R09365, EC 2.1.1.13). Catalysed by 5-methyltetrahydrofolate--homocysteine methyltransferase: bmt (GH266_21860), metH (GH266_06860), GH266_21915.
L-Selenomethionine => Methaneselenol. L-Selenomethionine + H2O <=> Methaneselenol + Ammonia + 2-Oxobutanoate (R04770, EC 4.4.1.11). Catalysed by methionine-gamma-lyase: GH266_15125.
L-Selenomethionine => Selenomethionyl-tRNA(Met). ATP + L-Selenomethionine + tRNA(Met) <=> AMP + Diphosphate + Selenomethionyl-tRNA(Met) (R04773, EC 6.1.1.10). Catalysed by methionyl-tRNA synthetase: GH266_00975.
L-Selenocysteine => L-Selenocystathionine. O-Succinyl-L-homoserine + L-Selenocysteine <=> L-Selenocystathionine + Succinate (R04946, EC 2.5.1.48). Catalysed by cystathionine gamma-synthase: GH266_00105.
Selenite => Hydrogen selenide. Hydrogen selenide + 3 NADP+ + 3 H2O <=> Selenite + 3 NADPH + 5 H+ (R03596, EC 1.8.1.9). Catalysed by thioredoxin reductase (NADPH): trxB (GH266_07260).
Methylselenic acid => Methaneselenol. 2 NADPH + 2 H+ + Methylselenic acid <=> 2 NADP+ + 2 H2O + Methaneselenol (R09372, EC 1.8.1.9). Catalysed by thioredoxin reductase (NADPH): trxB.

The pathway described above: Selenocompound metabolism - Stappia indica
KEGG pathway siw00450
Class: Metabolism > Metabolism of other amino acids
